Enterobactin biosynthesis in Azomonas macrocytogenes

Class: Siderophore biosynthesis. Proteins placed by automatic annotation (unreviewed entries).

Member. Genes: FHR87_000067 (A0A839SWD6)
  apo-[aryl-carrier protein] + CoA = holo-[aryl-carrier protein] + adenosine 3',5'-bisphosphate + H(+) [RHEA:48404]
  apo-[peptidyl-carrier protein] + CoA = holo-[peptidyl-carrier protein] + adenosine 3',5'-bisphosphate + H(+) [RHEA:46228]
